Methionine Metabolism in Dactylosporangium aurantiacum NRRL B 8018
Subsystem of EMBL GEMs Dactylosporangium aurantiacum NRRL B 8018, a genome-scale metabolic model of Dactylosporangium aurantiacum NRRL B 8018. It holds 19 reactions and 15 genes.
The model file names no subsystems; reactions are grouped by the subsystem or pathway that their identifiers have in BiGG, VMH, KEGG or MetaCyc, so a group may be only a fragment of its pathway.

reaction | equation | compartment | EC | gene rule | PMID
Homoserine O trans acetylase | Acetyl-CoA + L-Homoserine <=> CoA + O Acetyl L homoserine | cytosol | 2.3.1.31 | WP_033362128.1 or WP_033362170.1 | -
O acetylhomoserine  thiol  lyase | Hydrogen sulfide + O Acetyl L homoserine => Acetate + H+ + L-Homocysteine | cytosol | 2.5.1.49 | WP_033362128.1 | -
Adenosylhomocysteinase | S-Adenosyl-L-homocysteine + H2O <=> Adenosine + L-Homocysteine | cytosol | 3.3.1.1 | WP_033364626.1 | -
Cystathionine beta synthase | L-Homocysteine + L-Serine => L-Cystathionine + H2O | cytosol | 4.2.1.22 | WP_033357561.1 | -
Cystathionine b-lyase | L-Cystathionine + H2O => L-Homocysteine + Ammonium + Pyruvate | cytosol | 4.4.1.8 | WP_033362128.1 or WP_081970783.1 | -
Homocysteine S-methyltransferase | S-Adenosyl-L-methionine + L-Homocysteine => S-Adenosyl-L-homocysteine + H+ + L-Methionine | cytosol | 2.1.1.10 | WP_033363438.1 | -
S-adenosylhomocysteine nucleosidase | S-Adenosyl-L-homocysteine + H2O => Adenine + S-Ribosyl-L-homocysteine | cytosol | 3.2.2.9 | WP_033359478.1 or WP_081971469.1 | -
Cytosine 5 methyltransferase | S-Adenosyl-L-methionine + Cytosine <=> S-Adenosyl-L-homocysteine + H+ + 5-Methylcytosine | cytosol | 2.1.1.37 | - | -
Methionine adenosyltransferase | ATP + H2O + L-Methionine => S-Adenosyl-L-methionine + Phosphate + Diphosphate | cytosol | 2.5.1.6 | WP_033356845.1 | -
Methionine g lyase | H2O + L-Methionine => 2-Oxobutanoate + Ammonium + Methanethiol | cytosol | 4.4.1.11 | WP_033364497.1 | -
Methionine oxidation (spontaneous) | Hydrogen peroxide + L-Methionine => H2O + L-Methionine Sulfoxide | cytosol | - | none (spontaneous) | -
L-methionine-S-oxide reductase | L-Methionine Sulfoxide + Reduced thioredoxin => H2O + L-Methionine + Oxidized thioredoxin | cytosol | 1.8.4.14 | (WP_033357553.1 and WP_033359171.1) or (WP_033357553.1 and WP_033365131.1) | -
Methionine oxidation 2 (spontaneous) | Hydrogen peroxide + L-Methionine => H2O + L-methionine-R-sulfoxide | cytosol | - | none (spontaneous) | -
L-methionine-R-sulfoxide reductase | L-methionine-R-sulfoxide + Reduced thioredoxin => H2O + L-Methionine + Oxidized thioredoxin | cytosol | 1.8.4.14 | WP_033358001.1 | -
Methionine synthase | 5-Methyltetrahydrofolate + L-Homocysteine => H+ + L-Methionine + 5,6,7,8-Tetrahydrofolate | cytosol | 2.1.1.13 | WP_033356739.1 | -
METS | 5-Methyltetrahydrofolate + L-Homocysteine => L-Methionine + 5,6,7,8-Tetrahydrofolate | cytosol | 2.1.1.13 | WP_033356739.1 | -
Homoserine O-succinyltransferase | L-Homoserine + Succinyl-CoA => CoA + O-Succinyl-L-homoserine | cytosol | 2.3.1.46 | - | -
O-succinylhomoserine lyase (L-cysteine) | L-Cysteine + O-Succinyl-L-homoserine => L-Cystathionine + H+ + Succinate | cytosol | 2.5.1.48 | WP_033362128.1 | -
O-succinylhomoserine lyase (H2S) | Hydrogen sulfide + O-Succinyl-L-homoserine => H+ + L-Homocysteine + Succinate | cytosol | 2.5.1.48 | WP_033362128.1 | -